A KEGG organism pathway
Organism: Rothia mucilaginosa (Prokaryotes > Bacteria > Actinomycetota > Rothia)
Derived from the reference map by orthology, which does not show that the pathway is active here.

Reactions:
- L-Asparagine => L-Aspartate. L-Asparagine + H2O <=> L-Aspartate + Ammonia (R00485, EC 3.5.1.1). Catalysed by L-asparaginase: RMDY18_01800.
- Glycine <=> L-Serine. 5,10-Methylenetetrahydrofolate + Glycine + H2O <=> Tetrahydrofolate + L-Serine (R00945, EC 2.1.2.1). Catalysed by glycine hydroxymethyltransferase: RMDY18_16590.

The pathway described above: Cyanoamino acid metabolism - Rothia mucilaginosa
KEGG pathway rmu00460
Class: Metabolism > Metabolism of other amino acids
